Pdigitatum (Penicillium-GEMs): pyridoxal 5'-phosphate salvage I
Organism: Penicillium digitatum
5 reactions and 2 genes.
The model file names no subsystems; reactions are grouped by the subsystem or pathway that their identifiers have in BiGG, VMH, KEGG or MetaCyc, so a group may be only a fragment of its pathway.

reaction | equation | compartment | EC | gene rule | PMID
no name ENZRXN66-4653 | pyridoxine + ATP -> H+ + pyridoxine 5'-phosphate + ADP | CCO-CYTOSOL | - | 2980 | -
no name ENZRXN3O-1322 | pyridoxine 5'-phosphate + oxygen -> pyridoxal 5'-phosphate + hydrogen peroxide | CCO-CYTOSOL | - | 4105 | -
no name ENZRXN-21436 | ATP + pyridoxal -> H+ + pyridoxal 5'-phosphate + ADP | CCO-CYTOSOL | - | 2980 | -
no name ENZRXN3O-49 | pyridoxamine + ATP -> ADP + H+ + pyridoxamine 5'-phosphate | CCO-CYTOSOL | - | 2980 | -
no name ENZRXN66-5973 | oxygen + H2O + pyridoxamine 5'-phosphate -> hydrogen peroxide + ammonium + pyridoxal 5'-phosphate | CCO-CYTOSOL | - | 4105 | -